Organism: Cenchrus purpureus
Source: MapMan bin assignment (PLAZA 5.0)

Genes assigned to this bin (4):
GWHGAORA017431, GWHGAORA053684, GWHGAORA053888, GWHGAORA017648

MapMan bin: Redox homeostasis > enzymatic reactive oxygen scavenging > superoxide dismutase activities > iron superoxide dismutase (FSD)
Identifier: 10.2.1.1
Parent bin: Redox homeostasis > enzymatic reactive oxygen scavenging > superoxide dismutase activities
